Organism: Sequoiadendron giganteum
Source: MapMan bin assignment (PLAZA 5.0)

Genes assigned to this bin (1):
- SEGI_03099

MapMan bin: RNA biosynthesis > RNA polymerase II-dependent transcription > transcription elongation > PAF1C transcription initiation and elongation complex > component VIP4/LEO1
Identifier: 15.3.5.1.2
Parent bin: RNA biosynthesis > RNA polymerase II-dependent transcription > transcription elongation > PAF1C transcription initiation and elongation complex
